Organism: [Bacteroides] pectinophilus ATCC 43243. Proteins placed by automatic annotation (unreviewed entries).

Sub-pathway: biotin from 7,8-diaminononanoate
Step 2 of 2: biotin synthase (EC 2.8.1.6). Genes: bioB (BACPEC_02754, B7AVK6)
  (4R,5S)-dethiobiotin + (sulfur carrier)-SH + 2 reduced [2Fe-2S]-[ferredoxin] + 2 S-adenosyl-L-methionine = (sulfur carrier)-H + biotin + 2 5'-deoxyadenosine + 2 L-methionine + 2 oxidized [2Fe-2S]-[ferredoxin] [RHEA:22060]

Pathway: biotin biosynthesis (cofactor biosynthesis) in [Bacteroides] pectinophilus ATCC 43243.
